Organism: Secale cereale
Source: MapMan bin assignment (PLAZA 5.0)

Genes assigned to this bin (3):
- GWHGASIY027172
- GWHGASIY036635
- GWHGASIY038997

MapMan bin: Protein translocation > chloroplast > outer envelope insertion system > chaperone (AKR2)
Identifier: 23.1.1.1
Parent bin: Protein translocation > chloroplast > outer envelope insertion system
